Malonyl-CoA biosynthesis in Algorimicrobium algoritergicola

Class: Lipid metabolism. Proteins placed by automatic annotation (unreviewed entries).

Sub-pathway: malonyl-CoA from acetyl-CoA
Step 1 of 1: biotin carboxylase (EC 6.3.4.14). Genes: accC (ES675_03325, A0A5D0R0Y0)
  N(6)-biotinyl-L-lysyl-[protein] + hydrogencarbonate + ATP = N(6)-carboxybiotinyl-L-lysyl-[protein] + ADP + phosphate + H(+) [RHEA:13501]
Step 1 of 1: acetyl-CoA carboxytransferase (EC 2.1.3.15). Genes: accA (ES675_13300, A0A5D0QTV4), accD (ES675_10615, A0A5D0QUT8)
  N(6)-carboxybiotinyl-L-lysyl-[protein] + acetyl-CoA = N(6)-biotinyl-L-lysyl-[protein] + malonyl-CoA [RHEA:54728]

Not placed at a step:
Other members. Genes: accC (ES675_10975, A0A5D0QUB8)
